AMP biosynthesis via salvage pathway in Halothermothrix orenii H 168

Class: Purine metabolism. Proteins placed by automatic annotation (unreviewed entries).

Sub-pathway: AMP from ADP
Step 1 of 1: adenylate kinase (EC 2.7.4.3). Genes: adk (Hore_01370, B8D0S9)
  AMP + ATP = 2 ADP [RHEA:12973]
